N(7)-methylguanine-tRNA biosynthesis in Chlamydia serpentis

Class: tRNA modification. Proteins placed by automatic annotation (unreviewed entries).

Member: tRNA (guanine(46)-N(7))-methyltransferase (EC 2.1.1.33). Genes: trmB (C10C_0957A, A0A2R8FCK4)
  guanosine(46) in tRNA + S-adenosyl-L-methionine = N(7)-methylguanosine(46) in tRNA + S-adenosyl-L-homocysteine [RHEA:42708]
